# Chromatin organisation > histone modifications > histone deacetylation > HD1 histone deacetylase family > class-III histone deacetylase

Organism: Arabidopsis thaliana
Source: MapMan bin assignment (Mercator4 X4, Ensembl Plants 39)

Genes assigned to this bin (1):
- HDA2 (histone deacetylase 2)

Identifier: 12.3.2.1.3
Parent bin: Chromatin organisation > histone modifications > histone deacetylation > HD1 histone deacetylase family
